Organism: Lactuca sativa
Source: MapMan bin assignment (PLAZA 5.0)

Genes assigned to this bin (1):
- Lsat_1_v5_gn_4_39261

MapMan bin: Protein modification > glycosylation > N-linked glycosylation > dolichol-phosphate-linked oligosaccharide precursor assembly > alpha-1,6 mannosyltransferase (ALG12)
Identifier: 18.1.1.4.6
Parent bin: Protein modification > glycosylation > N-linked glycosylation > dolichol-phosphate-linked oligosaccharide precursor assembly
